# Grik2
Organism: Rattus norvegicus (translated from human by orthology)
Evidence: text mining, prediction, high-throughput screens or automatic expansion of pathway diagrams; not curated as such by hand
Identifier: P42260
Protein name: Glutamate receptor ionotropic, kainate 2

Text-mined or predicted regulation:
- A0A0G2JSI8 regulates transcription of Grik2 [HTRIdb, ReMap, DoRothEA confidence D; PMID 20610535]
- Fos (Protein c-Fos) induces transcription of Grik2 [GEREDB; PMID 11925568]
- Transcription factors without a cited paper, each regulates transcription of Grik2: A0A8I5ZMQ8, Egr1, Esr1, Gata3, Hnf4a, Mitf, Prdm14, Runx1, Tal1, Tfap2c, Tp53 [PAZAR, DoRothEA confidence D]; A6HB98, A6HID6, A6ILF7, A6K7B1, Arnt, B0BMU5, Eomes, Foxo1, Gtf2b, Lef1, Nme2, Onecut1, Otx2, Pax8, Pdx1, Pou4f2, Smad3, Znf750 [ReMap, DoRothEA confidence D]; A6IHU9, Foxa1, Gata2 [PAZAR, ReMap, DoRothEA confidence B]